A KEGG organism pathway
Organism: Pseudomonas imrae (Prokaryotes > Bacteria > other Gammaproteobacteria > Pseudomonas)
The steps and any description are KEGG's general ones. This genome's genes are matched to them by orthology.
Only part of this genome's gene assignments is listed here.

## Reaction sequence 1 (genes listed for only part of it)
1. L-Glutamate => 4-Aminobutanoate. Reaction R00261.
2. 4-Aminobutanoate <=> Succinate semialdehyde. 4-Aminobutanoate + 2-Oxoglutarate <=> Succinate semialdehyde + L-Glutamate (R01648, EC 2.6.1.19). Catalysed by 4-aminobutyrate aminotransferase / (S)-3-amino-2-methylpropionate transaminase / 5-aminovalerate transaminase: OQ460_20205; 5-aminovalerate/4-aminobutyrate aminotransferase: gabT (OQ460_01835).
3. Succinate semialdehyde => Succinate. Succinate semialdehyde + NAD+ + H2O <=> Succinate + NADH + H+ (R00713, EC 1.2.1.16). Catalysed by succinate-semialdehyde dehydrogenase / glutarate-semialdehyde dehydrogenase: gabD (OQ460_01830). Alternatively: Succinate semialdehyde + NADP+ + H2O <=> Succinate + NADPH + H+ (R00714, EC 1.2.1.16, 1.2.1.79). Catalysed by succinate-semialdehyde dehydrogenase / glutarate-semialdehyde dehydrogenase: gabD.

## Further reactions
* L-Glutamate <=> Ammonia + 2-Oxoglutarate. L-Glutamate + NADP+ + H2O <=> 2-Oxoglutarate + Ammonia + NADPH + H+ (R00248, EC 1.4.1.13, 1.4.1.4). Catalysed by glutamate dehydrogenase (NADP+): gdhA (OQ460_21775); glutamate synthase (NADPH) large chain: gltB (OQ460_02925).
* L-Glutamine + 2-Oxoglutarate => L-Glutamate. 2 L-Glutamate + NADP+ <=> L-Glutamine + 2-Oxoglutarate + NADPH + H+ (R00114, EC 1.4.1.13). Catalysed by glutamate synthase (NADPH) large chain: gltB.
* L-Glutamine => Ammonia + L-Glutamate. L-Glutamine + H2O <=> L-Glutamate + Ammonia (R00256, EC 3.5.1.2, 6.3.5.5). Catalysed by glutaminase: glsB (OQ460_10835); carbamoyl-phosphate synthase large subunit: carB (OQ460_04700); carbamoyl-phosphate synthase small subunit: carA (OQ460_04695).
* L-Glutamine => Carbamoyl phosphate. 2 ATP + L-Glutamine + HCO3- + H2O <=> 2 ADP + Orthophosphate + L-Glutamate + Carbamoyl phosphate (R00575, EC 6.3.5.5). Catalysed by carbamoyl-phosphate synthase large subunit: carB; carbamoyl-phosphate synthase small subunit: carA.
* L-Glutamine => 5-Phosphoribosylamine. 5-Phosphoribosylamine + Diphosphate + L-Glutamate <=> L-Glutamine + 5-Phospho-alpha-D-ribose 1-diphosphate + H2O (R01072, EC 2.4.2.14). Catalysed by amidophosphoribosyltransferase: purF (OQ460_16480).
* (S)-1-Pyrroline-5-carboxylate <=> L-Glutamate. (S)-1-Pyrroline-5-carboxylate + NAD+ + 2 H2O <=> L-Glutamate + NADH + H+ (R00707, EC 1.2.1.88). Catalysed by RHH-type transcriptional regulator, proline utilization regulon repressor / proline dehydrogenase / delta 1-pyrroline-5-carboxylate dehydrogenase: putA (OQ460_03095).
* (S)-1-Pyrroline-5-carboxylate <=> L-Glutamate. (S)-1-Pyrroline-5-carboxylate + NADP+ + 2 H2O <=> L-Glutamate + NADPH + H+ (R00708, EC 1.2.1.88). Catalysed by RHH-type transcriptional regulator, proline utilization regulon repressor / proline dehydrogenase / delta 1-pyrroline-5-carboxylate dehydrogenase: putA.
* L-Alanine <=> Pyruvate. L-Alanine + 2-Oxoglutarate <=> Pyruvate + L-Glutamate (R00258, EC 2.6.1.2). Catalysed by alanine-synthesizing transaminase: OQ460_09735.
* L-Aspartate => Fumarate. L-Aspartate <=> Fumarate + Ammonia (R00490, EC 4.3.1.1). Catalysed by aspartate ammonia-lyase: aspA (OQ460_00345).
* N6-(1,2-Dicarboxyethyl)-AMP => Fumarate. N6-(1,2-Dicarboxyethyl)-AMP <=> Fumarate + AMP (R01083, EC 4.3.2.2). Catalysed by adenylosuccinate lyase: purB (OQ460_14875).
* N-(L-Arginino)succinate => Fumarate. N-(L-Arginino)succinate <=> Fumarate + L-Arginine (R01086, EC 4.3.2.1). Catalysed by argininosuccinate lyase: argH (OQ460_24730).

Name of this pathway: Alanine, aspartate and glutamate metabolism - Pseudomonas imrae
KEGG pathway pim00250
Class: Metabolism > Amino acid metabolism
